Organism: Amycolatopsis cihanbeyliensis. Proteins placed by automatic annotation (unreviewed entries).

Sub-pathway: (S)-tetrahydrodipicolinate from L-aspartate
Step 1 of 4: aspartate kinase (EC 2.7.2.4). Genes: FB471_4200 (A0A542DMV3)
  L-aspartate + ATP = 4-phospho-L-aspartate + ADP [RHEA:23776]
Step 3 of 4: 4-hydroxy-tetrahydrodipicolinate synthase (EC 4.3.3.7). Genes: dapA (FB471_5920, A0A542CSH7), dapA (FB471_6166, A0A542CTA2)
  L-aspartate 4-semialdehyde + pyruvate = (2S,4S)-4-hydroxy-2,3,4,5-tetrahydrodipicolinate + H2O + H(+) [RHEA:34171]
Step 4 of 4: 4-hydroxy-tetrahydrodipicolinate reductase (EC 1.17.1.8). Genes: dapB (FB471_6184, A0A542CT98)
  (S)-2,3,4,5-tetrahydrodipicolinate + NADP(+) + H2O = (2S,4S)-4-hydroxy-2,3,4,5-tetrahydrodipicolinate + NADPH + H(+) [RHEA:35331]
  (S)-2,3,4,5-tetrahydrodipicolinate + NAD(+) + H2O = (2S,4S)-4-hydroxy-2,3,4,5-tetrahydrodipicolinate + NADH + H(+) [RHEA:35323]

Sub-pathway: LL-2,6-diaminopimelate from (S)-tetrahydrodipicolinate (succinylase route)
Step 1 of 3: 2,3,4,5-tetrahydropyridine-2,6-dicarboxylate N-succinyltransferase (EC 2.3.1.117). Genes: dapD (FB471_4623, A0A542DPA4)
  (S)-2,3,4,5-tetrahydrodipicolinate + succinyl-CoA + H2O = (S)-2-succinylamino-6-oxoheptanedioate + CoA [RHEA:17325]

Sub-pathway: DL-2,6-diaminopimelate from LL-2,6-diaminopimelate
Step 1 of 1: diaminopimelate epimerase (EC 5.1.1.7). Genes: dapF (FB471_1720, A0A542DFZ4)
  (2S,6S)-2,6-diaminopimelate = meso-2,6-diaminopimelate [RHEA:15393]

Sub-pathway: L-lysine from DL-2,6-diaminopimelate
Step 1 of 1: diaminopimelate decarboxylase (EC 4.1.1.20). Genes: lysA (FB471_5486, A0A542DRB7)
  meso-2,6-diaminopimelate + H(+) = L-lysine + CO2 [RHEA:15101]

Pathway: L-lysine biosynthesis via DAP pathway (amino-acid biosynthesis) in Amycolatopsis cihanbeyliensis.
